# Vesicle trafficking > endocytic trafficking > ESCRT-mediated sorting > ESCRT-III complex

Organism: Capsicum annuum
Source: MapMan bin assignment (PLAZA 5.0)

Vesicle trafficking > endocytic trafficking > ESCRT-mediated sorting > ESCRT-III complex > component VPS20 (2):
CAN.G566.38, CAN.G607.7

Vesicle trafficking > endocytic trafficking > ESCRT-mediated sorting > ESCRT-III complex > component VPS32/SNF7 (2):
- CAN.G20.8
- CAN.G309.61

Vesicle trafficking > endocytic trafficking > ESCRT-mediated sorting > ESCRT-III complex > component VPS2/CHMP2 (3):
CAN.G954.10, CAN.G1963.11, CAN.G941.11

Vesicle trafficking > endocytic trafficking > ESCRT-mediated sorting > ESCRT-III complex > component VPS24 (2):
CAN.G1432.14, CAN.G546.24

Vesicle trafficking > endocytic trafficking > ESCRT-mediated sorting > ESCRT-III complex > associated component VPS46/CHMP1 (2):
- CAN.G1668.7
- CAN.G635.23

Vesicle trafficking > endocytic trafficking > ESCRT-mediated sorting > ESCRT-III complex > associated component VPS60 (2):
CAN.G143.38, CAN.G1433.3

Vesicle trafficking > endocytic trafficking > ESCRT-mediated sorting > ESCRT-III complex > associated component FREE1 (3):
CAN.G311.51, CAN.G2331.1, CAN.G2331.3

Identifier: 22.4.1.3
Parent bin: Vesicle trafficking > endocytic trafficking > ESCRT-mediated sorting
Child terms with annotated genes: Vesicle trafficking > endocytic trafficking > ESCRT-mediated sorting > ESCRT-III complex > component VPS20 (2); Vesicle trafficking > endocytic trafficking > ESCRT-mediated sorting > ESCRT-III complex > component VPS32/SNF7 (2); Vesicle trafficking > endocytic trafficking > ESCRT-mediated sorting > ESCRT-III complex > component VPS2/CHMP2 (3); Vesicle trafficking > endocytic trafficking > ESCRT-mediated sorting > ESCRT-III complex > component VPS24 (2); Vesicle trafficking > endocytic trafficking > ESCRT-mediated sorting > ESCRT-III complex > associated component VPS46/CHMP1 (2); Vesicle trafficking > endocytic trafficking > ESCRT-mediated sorting > ESCRT-III complex > associated component VPS60 (2); Vesicle trafficking > endocytic trafficking > ESCRT-mediated sorting > ESCRT-III complex > associated component FREE1 (3)
